# Protein biosynthesis > organelle machinery > mitochondrial ribosome > small ribosomal subunit proteome > component mtRPS5

Organism: Tarenaya hassleriana
Source: MapMan bin assignment (PLAZA 5.0)

Genes assigned to this bin (1):
- THA.LOC104823793

Identifier: 17.7.1.2.4
Parent bin: Protein biosynthesis > organelle machinery > mitochondrial ribosome > small ribosomal subunit proteome
